Glycerol degradation via glycerol kinase pathway in Actinokineospora terrae

Class: Polyol metabolism. Proteins placed by automatic annotation (unreviewed entries).

Sub-pathway: sn-glycerol 3-phosphate from glycerol
Step 1 of 1: glycerol kinase (EC 2.7.1.30). Genes: glpK (SAMN04487818_105374, A0A1H9SB90)
  glycerol + ATP = sn-glycerol 3-phosphate + ADP + H(+) [RHEA:21644]
